A KEGG organism pathway
Organism: Anopheles funestus (African malaria mosquito) (Eukaryotes > Animals > Insects > Diptera)
The steps and any description are KEGG's general ones. This genome's genes are matched to them by orthology.

[Genes]
OXA1L (125770969): mitochondrial inner membrane protein OXA1L [K03217]
Srp54k (125774641): signal recognition particle 54 kDa protein [K03106; EC 3.6.5.4]
Sec61alpha (125763939): protein transport protein Sec61 subunit alpha [K10956]
Sec61beta (125767452): protein transport protein Sec61 subunit beta [K09481]
125769037: protein transport protein Sec61 subunit gamma [K07342]
Trp1 (125761966): translocation protein SEC62 [K12275]
Sec63 (125771286): translocation protein SEC63 homolog [K09540]
Hsc70-3 (125761266): endoplasmic reticulum chaperone BiP [K09490; EC 5.6.1.10]
Srp9 (125767833): signal recognition particle 9 kDa protein [K03109]
Srp14 (125764250): signal recognition particle 14 kDa protein [K03104]
Srp72 (125760898): signal recognition particle subunit SRP72 [K03108]
Srp68 (125765924): signal recognition particle subunit SRP68 [K03107]
Srp19 (125771247): signal recognition particle 19 kDa protein [K03105]
SrpRalpha (125767953): signal recognition particle receptor subunit alpha homolog [K13431]
SrpRbeta (125772180): signal recognition particle receptor subunit beta [K12272]
125771404: ATPase ASNA1 homolog [K01551; EC 7.3.2.7, 7.3.-.-]
125766204: Golgi to ER traffic protein 4 homolog [K23387]
125765184: ubiquitin-like protein 4A-B [K23388]
125765392: small glutamine-rich tetratricopeptide repeat-containing protein beta-like [K16365]
125765170: guided entry of tail-anchored proteins factor 1-like [K22384]
125766510: transmembrane protein 208 [K27164]
Spase12 (125774815): signal peptidase complex subunit 1 [K12946; EC 3.4.-.-]
Spase25 (125770278): signal peptidase complex subunit 2 [K12947; EC 3.4.-.-]
Spase22-23 (125768789): signal peptidase complex subunit 3 [K12948; EC 3.4.-.-]
twr (125760481): signal peptidase complex catalytic subunit SEC11A [K13280; EC 3.4.21.89]
125761016: mitochondrial inner membrane protease subunit 1 [K09647; EC 3.4.21.-]
125768142: mitochondrial inner membrane protease subunit 2 [K09648; EC 3.4.21.-]

This pathway is Protein export - Anopheles funestus (African malaria mosquito).
KEGG pathway afun03060
Class: Genetic Information Processing > Folding, sorting and degradation
